MapMan bin: DNA damage response > DNA repair mechanisms > mismatch repair (MMR) > MLH1-PMS1 heterodimer > PMS1 component
Species: Galdieria sulphuraria
Database: MapMan bin assignment (Mercator4 X4, Ensembl Plants 39)
Identifier: 14.5.4.2.2
Parent bin: DNA damage response > DNA repair mechanisms > mismatch repair (MMR) > MLH1-PMS1 heterodimer

Genes assigned to this bin (1):
- Gasu_22900 (DNA mismatch repair protein PMS2)
